A KEGG organism pathway
Organism: Marinobacterium aestuarii (Prokaryotes > Bacteria > other Gammaproteobacteria > Marinobacterium)
Projected from a reference pathway through KEGG orthologs, so not all of it need apply to this organism.

## Reaction sequence 1
1) L-Aspartate => 4-Phospho-L-aspartate. ATP + L-Aspartate <=> ADP + 4-Phospho-L-aspartate (R00480, EC 2.7.2.4). Catalysed by aspartate kinase: A8C75_01145, A8C75_03455.
2) 4-Phospho-L-aspartate => L-Aspartate 4-semialdehyde. L-Aspartate 4-semialdehyde + Orthophosphate + NADP+ <=> 4-Phospho-L-aspartate + NADPH + H+ (R02291, EC 1.2.1.11). Catalysed by aspartate-semialdehyde dehydrogenase: A8C75_12835, A8C75_12840.
3) L-Aspartate 4-semialdehyde => (2S,4S)-4-Hydroxy-2,3,4,5-tetrahydrodipicolinate. L-Aspartate 4-semialdehyde + Pyruvate <=> (2S,4S)-4-Hydroxy-2,3,4,5-tetrahydrodipicolinate + H2O (R10147, EC 4.3.3.7). Catalysed by 4-hydroxy-tetrahydrodipicolinate synthase: A8C75_07835, A8C75_03815.
4) (2S,4S)-4-Hydroxy-2,3,4,5-tetrahydrodipicolinate => 2,3,4,5-Tetrahydrodipicolinate. 2,3,4,5-Tetrahydrodipicolinate + NAD+ + H2O <=> (2S,4S)-4-Hydroxy-2,3,4,5-tetrahydrodipicolinate + NADH + H+ (R04198, EC 1.17.1.8). Catalysed by 4-hydroxy-tetrahydrodipicolinate reductase: A8C75_02390. Alternatively: 2,3,4,5-Tetrahydrodipicolinate + NADP+ + H2O <=> (2S,4S)-4-Hydroxy-2,3,4,5-tetrahydrodipicolinate + NADPH + H+ (R04199, EC 1.17.1.8). Catalysed by 4-hydroxy-tetrahydrodipicolinate reductase: A8C75_02390.
5) 2,3,4,5-Tetrahydrodipicolinate => N-Succinyl-2-L-amino-6-oxoheptanedioate. Succinyl-CoA + 2,3,4,5-Tetrahydrodipicolinate + H2O <=> CoA + N-Succinyl-2-L-amino-6-oxoheptanedioate (R04365, EC 2.3.1.117). Catalysed by 2,3,4,5-tetrahydropyridine-2,6-dicarboxylate N-succinyltransferase: A8C75_18405.
6) N-Succinyl-2-L-amino-6-oxoheptanedioate <=> N-Succinyl-LL-2,6-diaminoheptanedioate. N-Succinyl-LL-2,6-diaminoheptanedioate + 2-Oxoglutarate <=> N-Succinyl-2-L-amino-6-oxoheptanedioate + L-Glutamate (R04475, EC 2.6.1.17). Catalysed by acetylornithine/N-succinyldiaminopimelate aminotransferase: A8C75_06125; N-succinyldiaminopimelate aminotransferase: A8C75_18395.
7) N-Succinyl-LL-2,6-diaminoheptanedioate => LL-2,6-Diaminoheptanedioate. N-Succinyl-LL-2,6-diaminoheptanedioate + H2O <=> Succinate + LL-2,6-Diaminoheptanedioate (R02734, EC 3.5.1.18). Catalysed by succinyl-diaminopimelate desuccinylase: A8C75_18410.
8) LL-2,6-Diaminoheptanedioate <=> meso-2,6-Diaminoheptanedioate (R02735, EC 5.1.1.7). Catalysed by diaminopimelate epimerase: A8C75_01345.
9) meso-2,6-Diaminoheptanedioate => L-Lysine. meso-2,6-Diaminoheptanedioate <=> L-Lysine + CO2 (R00451, EC 4.1.1.20). Catalysed by diaminopimelate decarboxylase: A8C75_01340, A8C75_08475, A8C75_22585.

## Further reactions
* meso-2,6-Diaminoheptanedioate => UDP-N-acetylmuramoyl-L-alanyl-gamma-D-glutamyl-meso-2,6-diaminopimelate. ATP + UDP-N-acetylmuramoyl-L-alanyl-D-glutamate + meso-2,6-Diaminoheptanedioate <=> ADP + Orthophosphate + UDP-N-acetylmuramoyl-L-alanyl-gamma-D-glutamyl-meso-2,6-diaminopimelate (R02788, EC 6.3.2.13). Catalysed by UDP-N-acetylmuramoyl-L-alanyl-D-glutamate--2,6-diaminopimelate ligase: A8C75_05245.
* UDP-N-acetylmuramoyl-L-alanyl-gamma-D-glutamyl-meso-2,6-diaminopimelate => UDP-N-acetylmuramoyl-L-alanyl-D-glutamyl-6-carboxy-L-lysyl-D-alanyl-D-alanine. ATP + UDP-N-acetylmuramoyl-L-alanyl-gamma-D-glutamyl-meso-2,6-diaminopimelate + D-Alanyl-D-alanine <=> ADP + Orthophosphate + UDP-N-acetylmuramoyl-L-alanyl-D-glutamyl-6-carboxy-L-lysyl-D-alanyl-D-alanine (R04617, EC 6.3.2.10). Catalysed by UDP-N-acetylmuramoyl-tripeptide--D-alanyl-D-alanine ligase: A8C75_05250.
* L-Homoserine <=> L-Aspartate 4-semialdehyde. L-Homoserine + NAD+ <=> L-Aspartate 4-semialdehyde + NADH + H+ (R01773, EC 1.1.1.3). Catalysed by homoserine dehydrogenase: A8C75_02505.
* L-Homoserine <=> L-Aspartate 4-semialdehyde. L-Homoserine + NADP+ <=> L-Aspartate 4-semialdehyde + NADPH + H+ (R01775, EC 1.1.1.3). Catalysed by homoserine dehydrogenase: A8C75_02505.

Name of this pathway: Lysine biosynthesis - Marinobacterium aestuarii
KEGG pathway mars00300
Class: Metabolism > Amino acid metabolism

## Modules complete in this genome
* Lysine biosynthesis, succinyl-DAP pathway, aspartate => lysine (M00016)
